RNA biosynthesis > RNA polymerase II-dependent transcription > transcription initiation > TFIIe basal transcription factor heterodimer
Brassica napus, MapMan bin assignment (PLAZA 5.0)

Identifier: 15.3.3.3
Parent bin: RNA biosynthesis > RNA polymerase II-dependent transcription > transcription initiation
Child terms with annotated genes: RNA biosynthesis > RNA polymerase II-dependent transcription > transcription initiation > TFIIe basal transcription factor heterodimer > subunit alpha (4); RNA biosynthesis > RNA polymerase II-dependent transcription > transcription initiation > TFIIe basal transcription factor heterodimer > subunit beta (14)

RNA biosynthesis > RNA polymerase II-dependent transcription > transcription initiation > TFIIe basal transcription factor heterodimer > subunit alpha (4):
- A01p11180
- A10p01840
- C01p13220
- C05p01820

RNA biosynthesis > RNA polymerase II-dependent transcription > transcription initiation > TFIIe basal transcription factor heterodimer > subunit beta (14):
- A01p11190
- A02p13280
- A02p26370
- A05p13320
- A06p29470
- A07p07940
- C01p13230
- C02p00810
- C02p41910
- C02p44430
- C02p50430
- C04p62470
- C05p29530
- C07p10080
